Pantothenate/CoA biosynthesis in Gemmatirosa kalamazoonensis KBS708

Genome GCF_000522985.1 (Other_Bacteria); 8 of 13 orthologous groups present.

- PanB, Ketopantoate hydroxymethyltransferase (COG0413; EC 2.1.2.11): J421_RS09425 (WP_025410931.1, 285 aa)
- PanE, Ketopantoate reductase (COG1893; EC 1.1.1.169): J421_RS24100 (WP_025413677.1, 312 aa), J421_RS27540 (WP_025414339.1, 305 aa)
- GadA, Aspartate 1-decarboxylase (COG0076; EC 4.1.1.11): J421_RS04125 (WP_025409903.1, 467 aa), J421_RS04455 (WP_025409967.1, 499 aa), J421_RS25830 (WP_104023298.1, 522 aa), J421_RS28025 (WP_025414431.1, 479 aa), J421_RS28860 (WP_312845258.1, 399 aa), J421_RS30265 (WP_025414875.1, 467 aa)
- PanC, Pantothenate synthetase (pantoate--beta-alanine ligase, AMP-forming) (COG0414; EC 6.3.2.1): J421_RS09420 (WP_025410930.1, 284 aa)
- CoaA, Pantothenate kinase (COG1072; EC 2.7.1.33): J421_RS21325 (WP_025413206.1, 335 aa)
- CoaBC, Phosphopantothenoylcysteine synthetase (COG0452; EC 4.1.1.36;EC 6.3.2.5): J421_RS16695 (WP_025412322.1, 410 aa)
- CoaD, Phosphopantetheine adenylyltransferase (COG0669; EC 2.7.7.3): J421_RS17405 (WP_025412455.1, 158 aa)
- CoaE, Dephospho-CoA kinase (COG0237; EC 2.7.1.24): J421_RS05360 (WP_025410138.1, 183 aa), J421_RS13445 (WP_025411694.1, 229 aa)
Not found in this genome: PanD (COG0853), aPPS (COG1701), PanK (COG5146), PoK (COG1829), CAB4 (COG1019)
